One subsystem of 2487071.3 (emmamglass/ProbioticsAndWomensHealth), a genome-scale metabolic model of Epilithonimonas vandammei: 19 reactions and 27 genes.
The model file names no subsystems; reactions are grouped by the subsystem or pathway that their identifiers have in BiGG, VMH, KEGG or MetaCyc, so a group may be only a fragment of its pathway.
The model names genes by KEGG entries, such as csha:EG350_19335. These are probably homologs, not this organism's own genes.

1. 2-Oxosuccinamate amidohydrolase, EC 3.5.1.-, 3.5.1.3
   2-Oxosuccinamate + H2O <=> NH3 + Oxaloacetate  (cytosol)
   Genes: csha:EG350_19335 or mcub:MCBB_0803

2. 2-oxoglutarate-glutamate aminotransferase, EC 2.6.1.1
   2-Oxoglutarate + L-Aspartate <=> Oxaloacetate + L-Glutamate  (cytosol)
   Genes: cio:CEQ15_07385 or cih:ATE47_12010 or ccau:EG346_20830

3. Glutamate-Ammonia Ligase, EC 6.3.1.2
   ATP + NH3 + L-Glutamate => L-Glutamine + ADP + Phosphate + H+  (cytosol)
   Genes: emn:M876_04220

4. GLUN, EC 3.5.1.2, 3.5.1.38, 6.3.5.4
   H2O + L-Glutamine => NH3 + L-Glutamate  (cytosol)
   Genes: csha:EG350_12210 or haxi:HAALTHF_04080n or chrs:EAG08_02170

5. L-Glutamate:NAD+ oxidoreductase (deaminating), EC 1.4.1.2, 1.4.1.3, 1.4.1.4
   H2O + NAD + L-Glutamate <=> NADH + NH3 + 2-Oxoglutarate + H+  (cytosol)
   Genes: com:CMT41_08700

6. 2-Oxoglutaramate amidohydrolase, EC 3.5.1.-, 3.5.1.111, 3.5.1.3
   2-Oxoglutaramate + H2O <=> NH3 + 2-Oxoglutarate  (cytosol)
   Genes: csha:EG350_19335 or mcub:MCBB_0803

7. Glutamate Dehydrogenase 2, EC 1.4.1.3, 1.4.1.4
   H2O + NADP + L-Glutamate <=> NADPH + NH3 + 2-Oxoglutarate + H+  (cytosol)
   Genes: cnk:EG343_14840 or mbj:KQ51_01037 or cpip:CJF12_07415 or cben:EG339_14220

8. GOGAT, EC 1.4.1.13
   NADP + 2 L-Glutamate <=> NADPH + 2-Oxoglutarate + L-Glutamine + H+  (cytosol)
   Genes: cpip:CJF12_07415 or cben:EG339_14220

9. AS, EC 6.3.5.4
   H2O + ATP + L-Aspartate + L-Glutamine => PPi + AMP + L-Glutamate + 2 H+ + L-Asparagine  (cytosol)
   Genes: eao:BD94_1059

10. (S)-1-Pyrroline-5-Carboxylate:Nadp+ Oxidoreductase, EC 1.5.1.12
   2 H2O + NADP + 1-Pyrroline-5-carboxylate <=> NADPH + L-Glutamate + H+  (cytosol)
   Genes: fis:FIS3754_47930 or cgn:OK18_01035

11. 1-Pyrroline-5-Carboxylate Dehydrogenase, EC 1.5.1.12
   2 H2O + NAD + 1-Pyrroline-5-carboxylate <=> NADH + L-Glutamate + H+  (cytosol)
   Genes: fis:FIS3754_47930 or cgn:OK18_01035

12. Glucosamine--Fructose-6-Phosphate Aminotransferase (Isomerizing), EC 2.6.1.16
   L-Glutamine + D-fructose-6-phosphate <=> L-Glutamate + D-Glucosamine phosphate  (cytosol)
   Genes: chz:CHSO_1010

13. ASNN, EC 3.5.1.1, 3.5.1.38
   L-Asparagine + H2O => NH3 + L-Aspartate  (cytosol)
   Genes: chrz:CO230_03285 or fpj:LA02_1862 or chrs:EAG08_19425

14. ARGSS, EC 6.3.4.5
   L-Aspartate + Citrulline + ATP => AMP + L-Argininosuccinate + PPi + 2 H+  (cytosol)
   Genes: cben:EG339_14900 or bbl:BLBBGE_313

15. 2-(Nomega-L-arginino)succinate arginine-lyase (fumarate-forming), EC 4.3.2.1
   L-Argininosuccinate <=> L-Arginine + Fumarate  (cytosol)
   Genes: chrs:EAG08_02190

16. L-ASPARTATE-OXIDASE-RXN, EC 1.4.3.16, 1.4.3.2
   H2O + O2 + L-Aspartate => NH3 + H2O2 + Oxaloacetate  (cytosol)
   Genes: ctak:4412677_01793

17. Succinate-Semialdehyde Dehydrogenase (Nad(P)+), EC 1.2.1.16, 1.2.1.79
   4-Oxobutanoate + H2O + NADP <=> NADPH + Succinate + 2 H+  (cytosol)
   Genes: chrz:CO230_02915

18. Succinate-semialdehyde dehydrogenase, EC 1.2.1.16, 1.2.1.24
   H2O + NAD + 4-Oxobutanoate <=> NADH + Succinate + 2 H+  (cytosol)
   Genes: chrz:CO230_02915

19. L-Alanine:NAD+ oxidoreductase (deaminating), EC 1.4.1.1
   H2O + NAD + L-Alanine <=> NADH + NH3 + Pyruvate + H+  (cytosol)
   Genes: cgn:OK18_13875

Genes: cben:EG339_14900, bbl:BLBBGE_313, cio:CEQ15_07385, cih:ATE47_12010, ccau:EG346_20830, emn:M876_04220, com:CMT41_08700, csha:EG350_19335, mcub:MCBB_0803, cnk:EG343_14840, mbj:KQ51_01037, cpip:CJF12_07415, cben:EG339_14220, csha:EG350_12210, haxi:HAALTHF_04080n, chrs:EAG08_02170, chrz:CO230_03285, fpj:LA02_1862, chrs:EAG08_19425, chrz:CO230_02915, chrs:EAG08_02190, cgn:OK18_13875, eao:BD94_1059, ctak:4412677_01793, fis:FIS3754_47930, cgn:OK18_01035, chz:CHSO_1010

Subsystem: Alanine, aspartate and glutamate metabolism